A KEGG organism pathway
Organism: Sturnira hondurensis (Eukaryotes > Animals > Mammals > Chiroptera)
The steps and any description are KEGG's general ones. This genome's genes are matched to them by orthology.

## Reactions
- 2-trans,6-trans-Farnesal => Farnesoic acid. 2-trans,6-trans-Farnesal + NAD+ + H2O <=> Farnesoic acid + NADH + H+ (R08146, EC 1.2.1.3). Catalysed by aldehyde dehydrogenase (NAD+): ALDH1B1 (118979740), 118981744, ALDH2 (118991102), ALDH3A2 (119002789).

Name of this pathway: Insect hormone biosynthesis - Sturnira hondurensis
KEGG pathway shon00981
Class: Metabolism > Metabolism of terpenoids and polyketides
